2494702.15 (emmamglass/ProbioticsAndWomensHealth), a genome-scale metabolic model of Enterobacter huaxiensis: subsystems with one or two reactions
The model file names no subsystems; reactions are grouped by the subsystem or pathway that their identifiers have in BiGG, VMH, KEGG or MetaCyc, so a group may be only a fragment of its pathway.
Gene identifiers with a prefix, such as lagg:B0E33_10030, appear to be sequence matches in KEGG and can belong to other species.

Styrene degradation
- Acrylamide + H2O → Acrylate + NH3 in the cytosol. Acrylamidase (EC 3.5.1.4), encoded by lagg:B0E33_10030 or lxl:KDY119_03100.
- 3-Vinylcatechol + O2 → 2-Hydroxy-6-oxoocta-2,4,7-trienoate + H+ in the cytosol. rxn03704 (EC 1.13.11.2), encoded by tro:trd_A0934.

trehalose degradation I (low osmolarity)
- H2O + Trehalose 6-phosphate ⇌ beta-D-Glucose + beta-D-Glucose 6-phosphate in the cytosol. R06113 (EC 3.2.1.122, 3.2.1.93), encoded by elp:P12B_c3817 or lni:CWR52_09795 or eclg:EC036_32940 or ekb:BFV64_00100.

benzoyl-CoA degradation I (aerobic)
- Benzoyl-CoA + NADPH + O2 + H+ → 2,3-Dihydro-2,3-dihydroxybenzoyl-CoA + H2O + NADP in the cytosol. Benzoyl-Coa,Nadph:Oxygen Oxidoreductase (2,3-Hydroxylating) (EC 1.14.12.21, 1.14.13.208), encoded by ppk:U875_06790.

Glycosphingolipid biosynthesis - ganglio series
- GM2 + H2O ⇌ N-Acetyl-beta-D-galactosamine + GM3 in the cytosol. N-Acetyl-D-galactosaminyl-(N-acetylneuraminyl)-D-galactosyl-D- glucosylceramide N-acetylhexosaminohydrolase (EC 3.2.1.52), encoded by lni:CWR52_09775.

Caprolactam degradation
- 2-Oxepanone + H2O → 6-Hydroxyhexanoate + H+ in the cytosol. epsilon-Caprolactone lactonohydrolase (EC 3.1.1.-, 3.1.1.17), encoded by kphy:AOZ06_24390 or dsu:Dsui_1821 or lmoi:VV02_16325 or lmoi:VV02_08280 or zal:AZF00_12560.
- N-Cyclohexylformamide + H+ ⇌ Cyclohexyl isocyanide + H2O in the cytosol. N-cyclohexylformamide hydro-lyase (EC 4.2.1.103), encoded by tgr:Tgr7_1680 or sqz:FQU76_29230 or svl:Strvi_4218.

citrate lyase activation
- Dephospho-CoA + ATP ⇌ 2'-(5''-triphosphoribosyl)-3'-dephospho-CoA + Adenine in the cytosol. Atp:3'-Dephospho-Coa 5-Triphosphoribosyltransferase (EC 2.4.2.52, 2.7.8.25), encoded by eclz:LI64_19875 or aeu:ACEE_04550 or auh:AWM75_07060 or ebg:FAI37_10515.

Kdo transfer to lipid IVA III (Chlamydia)
- CMP-KDO + kdo2-lipid iva ⇌ Kdo3-lipid IVA + CMP + H+ in the cytosol. Cmp-3-Deoxy-D-Manno-Oct-2-Ulosonate:(Kdo)2-Lipid Iva 3-Deoxy-D-Manno-Oct-2-Ulosonate Transferase [(2->8) Glycosidic Bond-Forming] (EC 2.4.99.14), encoded by enx:NI40_000495 or hhl:Halha_2401 or hor:Hore_18890.

cyanate degradation
- H2CO3 + H+ ⇌ H2O + CO2 in the cytosol. Carbonic acid hydro-lyase (EC 4.2.1.1), encoded by alg:AQULUS_11450 or sur:STAUR_2177 or elg:BH714_18560 or echg:FY206_22185 or ecln:ECNIH4_13180 or azq:G3580_02265 or sef:UMN798_p0055.

glycerol degradation V
- Phosphoenolpyruvate + Glycerone → Pyruvate + Glycerone-phosphate in the cytosol. Phosphoenolpyruvate:glycerone phosphotransferase (EC 2.7.1.121), encoded by thac:CSC3H3_24095 or rjg:CCGE525_31900 or frp:AX769_12110 or smd:Smed_3825 or lxl:KDY119_01360.

ribose phosphorylation
- Ribose ⇌ beta-D-Ribofuranose in the cytosol. D-Ribose Pyranase (EC 5.-.-.-, 5.4.99.-, 5.4.99.62), encoded by lew:DAI21_04540.

C5-Branched dibasic acid metabolism
- Itaconate + ATP + CoA ⇌ Itaconyl-CoA + ADP + Phosphate in the cytosol. Itaconate--CoA ligase (ADP-forming) (EC 6.2.1.5), encoded by enc:ECL_03003 or cpc:Cpar_1765 or eau:DI57_12310.

lactose degradation II
- 3-Ketolactose + H2O ⇌ 3-Keto-beta-D-galactose + beta-D-Glucose in the cytosol. 3-Ketolactose Hydrolase (EC 3.2.1.23), encoded by enl:A3UG_05220 or fgg:FSB75_17425 or pmw:B2K_29645 or kpnk:BN49_2708.

staurosporine biosynthesis
- 3'-Demethylstaurosporine + S-Adenosyl-L-methionine ⇌ Staurosporine + S-Adenosyl-homocysteine + H+ in the cytosol. S-adenosyl-L-methionine:3'-demethylstaurosporine O-methyltransferase (EC 2.1.1.139), encoded by srn:A4G23_00556.

Steroid degradation
- 1,4-Androstadiene-3,17-dione + NADH + O2 + H+ → 9alpha-Hydroxyandrosta-1,4-diene-3,17-dione + H2O + NAD in the cytosol. Androsta-1,4-Diene-3,17-Dione,Nadh:Oxygen Oxidoreductase (9Alpha-Hydroxylating) (EC 1.14.13.142), encoded by mvq:MYVA_3985.
- 5-Androstene-3,17-dione ⇌ Androstenedione in the cytosol. 5-androstene-3,17-dione delta5-delta4-isomerase (EC 5.3.3.1), encoded by thu:AC731_018315.

pyruvate fermentation to acetate and lactate I
- NAD + CoA + Pyruvate ⇌ NADH + CO2 + Acetyl-CoA in the cytosol. Pyruvate Dehydrogenase (EC 1.2.1.-, 1.2.1.M10, 1.2.4.1), encoded by laz:A8A57_03780 or echg:FY206_04425 or lee:DVA44_20020.

polymyxin resistance
- Undecaprenyl phosphate alpha-L-Ara4FN + H2O ⇌ Undecaprenyl phosphate alpha-L-Ara4N + Formate in the cytosol. 4-Deoxy-4-Formamido-L-Arabinose-Phosphoundecaprenol Amidohydrolase (EC 3.5.1.-), encoded by enc:ECL_04860.

acetyl-CoA fermentation to butanoate II
- 3-Hydroxybutanoyl-CoA + NADP ⇌ Acetoacetyl-CoA + NADPH + H+ in the cytosol. (S)-3-Hydroxybutanoyl-CoA:NADP+ oxidoreductase (EC 1.1.1.157, 1.1.1.36), encoded by enx:NI40_010465.

Naphthalene degradation
- (2-Naphthyl)methanol + NAD ⇌ 2-Naphthaldehyde + NADH + H+ in the cytosol. Alcohol:Nad+ Oxidoreductase (EC 1.1.1.1), encoded by eclx:LI66_22400 or reh:H16_B0517 or trb:HB776_05105 or gfe:Gferi_05060 or exf:BFV63_11390 or echg:FY206_13910 or acac:EYQ97_13520 or eclz:LI64_11740 or hya:HY04AAS1_1631 or reh:H16_B1699.
- 1-Naphthalenemethanol + NAD ⇌ 1-Naphthaldehyde + NADH + H+ in the cytosol. 1-Hydroxymethylnaphthalene:Nad+ Oxidoreductase (EC 1.1.1.1), encoded by eclx:LI66_22400 or reh:H16_B0517 or trb:HB776_05105 or gfe:Gferi_05060 or exf:BFV63_11390 or echg:FY206_13910 or acac:EYQ97_13520 or eclz:LI64_11740 or hya:HY04AAS1_1631 or reh:H16_B1699.

Retinol metabolism
- Retinol + NAD ⇌ Retinal + NADH + H+ in the cytosol. Retinol Dehydrogenase (EC 1.1.1.1, 1.1.1.105), encoded by eclx:LI66_22400 or reh:H16_B0517 or trb:HB776_05105 or exf:BFV63_11390 or acac:EYQ97_13520 or eclz:LI64_11740 or hya:HY04AAS1_1631 or reh:H16_B1699.

Biosynthesis of siderophore group nonribosomal peptides
- H2O + Isochorismate ⇌ 2,3-Dihydroxy-2,3-dihydrobenzoate + Pyruvate in the cytosol. Isochorismate pyruvate-hydrolase (EC 3.3.2.1), encoded by eau:DI57_12840.
- NAD + 2,3-Dihydroxy-2,3-dihydrobenzoate → NADH + H+ + 2,3-Dihydroxybenzoate in the cytosol. (2S,3S)-2,3-dihydro-2,3-dihydroxybenzoate:NAD+ oxidoreductase (EC 1.3.1.28), encoded by enx:NI40_005530.

molybdenum cofactor biosynthesis
- Molybdopterin + ATP ⇌ 5'-O-{[({[(5aR,8R,9aR)-2-amino-4-oxo-6-sulfanyl-7-sulfido-3,5,5a,8,9a,10-hexahydro-4H-pyrano[3,2-g]pteridin-8-yl]methoxy}phosphinato)oxy]phosphinato}adenosine + PPi in the cytosol. ATP:molybdopterin adenylyltransferase (EC 2.7.7.75), encoded by rpne:NCTC8284_03738 or enc:ECL_00822 or eau:DI57_12035.
- Molybdate + 5'-O-{[({[(5aR,8R,9aR)-2-amino-4-oxo-6-sulfanyl-7-sulfido-3,5,5a,8,9a,10-hexahydro-4H-pyrano[3,2-g]pteridin-8-yl]methoxy}phosphinato)oxy]phosphinato}adenosine + H+ ⇌ Mo-molybdopterin + H2O + AMP in the cytosol. Adenylyl-Molybdopterin:Molybdate Molybdate Transferase (Amp-Forming) (EC 2.10.1.1), encoded by ssal:SPISAL_00235 or vni:VIBNI_A1671 or aai:AARI_04680 or eau:DI57_11745 or iva:Isova_2221.

beta-alanine biosynthesis II
- ATP + CoA + Propionate → PPi + AMP + H+ + Propionyl-CoA in the cytosol. Propionate--Coa Ligase (EC 6.2.1.1, 6.2.1.17), encoded by elg:BH714_19215 or hyb:Q5W_03760 or lok:Loa_02491.

superpathway of seleno-compound metabolism
- O-Acetyl-L-serine + Selenide ⇌ Acetate + Selenocysteine in the cytosol. O3-Acetyl-L-serine acetate-lyase (adding hydrogen sulfide) (EC 2.5.1.47), encoded by enc:ECL_01206 or pfla:Pflav_073950 or ecan:CWI88_06305.

Tropane, piperidine and pyridine alkaloid biosynthesis
- N-Methylputrescine + O2 → 1-Methylpyrrolinium + NH3 + H2O2 in the cytosol. Primary-Amine Oxidase (EC 1.4.3.21), encoded by eau:DI57_08545.
- Cadaverine + H2O + O2 → 5-Aminopentanal + NH3 + H2O2 in the cytosol. Primary-Amine Oxidase (EC 1.4.3.21), encoded by eau:DI57_08545.

Carbon fixation pathways in prokaryotes
- NADP + Propionyl-CoA ⇌ NADPH + H+ + Acrylyl-CoA in the cytosol. Propanoyl-Coa:Nadp+ 2-Oxidoreductase, Nucleus (EC 1.3.1.-, 1.3.1.84), encoded by ern:BFV67_19835 or ccx:COCOR_03605.

enterobacterial common antigen biosynthesis
- UDP-N-acetylglucosamine + Undecaprenylphosphate ⇌ Undecaprenyl diphospho N-acetyl-glucosamine + UMP in the cytosol. Udp-N-Acetyl-D-Glucosamine:Undecaprenyl-Phosphate N-Acetyl-D-Glucosamine Phosphotransferase (EC 2.7.8.33), encoded by gur:Gura_3046 or ecan:CWI88_21970 or ffa:FFWV33_16615.

Biosynthesis of ansamycins
- Aminofructose 6-phosphate + ribose-5-phosphate ⇌ Iminoerythrose 4-phosphate + Sedoheptulose7-phosphate in the cytosol. 1-deoxy-1-imino-D-erythrose 4-phosphate synthase (EC 2.2.1.1), encoded by enx:NI40_015635 or kpz:KPNIH27_09495 or eas:Entas_3605 or echg:FY206_17215 or apv:Apar_0129 or eclx:LI66_15885.

unsaturated, even numbered fatty acid beta-oxidation
- 3-Hydroxybutanoyl-CoA ⇌ H2O + Crotonyl-CoA in the cytosol. Atech2 (EC 4.2.1.119, 4.2.1.17, 4.2.1.55), encoded by lni:CWR52_01825 or dex:HWD60_13890.

N-Glycan biosynthesis
- Dolichyl phosphate + H+ + GDP-mannose ⇌ Dolichyl phosphate D-mannose + GDP in the cytosol. GDPmannose:dolichyl-phosphate O-beta-D-mannosyltransferase (EC 2.4.1.83), encoded by sat:SYN_02391 or shum:STHU_14610.

nylon-6 oligomer degradation
- N-(6-Aminohexanoyl)-6-aminohexanoate + H2O ⇌ 2 Epsilcapramine in the cytosol. N-(6-Aminohexanoyl)-6-aminohexanoate amidohydrolase (EC 3.5.1.46), encoded by arr:ARUE_c40930.

superpathway of (Kdo)2-lipid A biosynthesis
- D-Ribulose5-phosphate ⇌ D-Arabinose5-phosphate in the cytosol. D-Arabinose-5-Phosphate Aldose-Ketose-Isomerase (EC 5.3.1.13), encoded by enl:A3UG_20275 or eau:DI57_01715.

Ethylbenzene degradation
- Benzoyl acetyl-CoA + CoA ⇌ Acetyl-CoA + Benzoyl-CoA in the cytosol. R05506 (EC 2.3.1.-, 2.3.1.16), encoded by echg:FY206_23410 or echg:FY206_17415.

superpathway of cytosolic glycolysis (plants), pyruvate dehydrogenase and TCA cycle
- NAD + CoA + 2-Oxoglutarate ⇌ NADH + CO2 + Succinyl-CoA in the cytosol. 2-Oxoglutarate dehydrogenase complex (EC 1.2.1.M9, 1.2.4.2, 1.8.1.4), encoded by enc:ECL_03005 or lee:DVA44_20020 or eas:Entas_1204.

Arachidonic acid metabolism
- 15(S)-HPETE + 2 GSH → 15(S)-HETE + H2O + Oxidized glutathione in the cytosol. Glutathione: 15-HPETE oxidoreductase (EC 1.11.1.9), encoded by ecli:ECNIH5_08880.
- 5(S)-HPETE + 2 GSH → 5-HETE + H2O + Oxidized glutathione in the cytosol. Glutathione: 5-HPETE oxidoreductase (EC 1.11.1.9), encoded by ecli:ECNIH5_08880.

S-methyl-5'-thioadenosine degradation III
- H2O + H+ + 5-Methylthioadenosine ⇌ 5'-Deoxy-5'-methylthioinosine + NH3 in the cytosol. S-Methyl-5'-Thioadenosine Amidohydrolase (EC 3.5.4.31), encoded by ebi:EbC_44890.

4-hydroxyphenylacetate degradation
- 4-Hydroxy-2-ketopimelate ⇌ Pyruvate + 4-Oxobutanoate in the cytosol. 4-Hydroxy-2-Oxo-Heptandioate Succinate Semialdehyde-Lyase (Pyruvate-Forming) (EC 4.1.2.-, 4.1.2.52), encoded by ekb:BFV64_02655.

itaconate biosynthesis II
- trans-Aconitate ⇌ cis-Aconitate in the cytosol. trans-Aconitate delta2-delta3-isomerase (EC 5.3.3.7), encoded by psv:PVLB_14130.

Phosphonate and phosphinate metabolism
- Demethylphosphinothricin + Acetyl-CoA ⇌ N-Adpt + CoA + H+ in the cytosol. acetyl-CoA:demethylphosphinothricin N-acetyltransferase (EC 2.3.1.-, 2.3.1.183), encoded by pmob:HG718_07830 or sxi:SXIM_43020.

Biosynthesis of type II polyketide products
- Plicamycin → 4'-keto-mithramycin + 2 H+ in the cytosol. R09354, encoded by ag:CAK50787.

L-lysine biosynthesis I
- Pyruvate + L-Aspartate4-semialdehyde → 2 H2O + H+ + Dihydrodipicolinate in the cytosol. Dihydrodipicolinic Acid Synthase (EC 4.2.1.52), no gene assigned.

mevalonate pathway II (archaea)
- H+ + 5-phosphomevalonate → H2O + CO2 + Isopentenyl phosphate in the cytosol. phosphomevalonate decarboxylase, no gene assigned.

poly(ribitol phosphate) wall teichoic acid biosynthesis I (B. subtilis)
- Undecaprenyl diphospho N-acetyl-glucosamine + UDP-N-acetyl-D-mannosamine ⇌ N-Acetyl-beta-D-mannosaminyl-1,4-N-acetyl-D- glucosaminyldiphosphoundecaprenol + UDP in the cytosol. Udp-N-Acetyl-D-Mannosamine:N-Acetyl-Beta-D-Glucosaminyldiphosphoundecaprenol Beta-1,4-N-Acetylmannosaminyltransferase (EC 2.4.1.187), no gene assigned.

rubber biosynthesis
- Isopentenyldiphosphate + Farnesyldiphosphate → trans,trans,cis-Geranylgeranyl diphosphate + PPi + H+ in the cytosol. Farnesyl Diphosphate:Isopentenyl Diphosphate Farnesyl Cistransferase (EC 2.5.1.-), no gene assigned.

Synthesis and degradation of ketone bodies
- H2O + Acetyl-CoA + Acetoacetyl-CoA → HMG-CoA + CoA + H+ in the cytosol. Acetyl-Coa:Acetoacetyl-Coa C-Acetyltransferase (Thioester-Hydrolysing, Carboxymethyl-Forming) (EC 2.3.3.10, 4.1.3.5), no gene assigned.

iron reduction and absorption
- 2 Fe2+ [extracellular] ⇌ 2 Fe2+ [cytosol]. RXN-9458.ce, no gene assigned.

lipoate biosynthesis and incorporation (yeast)
- CoA + Octanoyl-ACP ⇌ Octanoyl-CoA + ACP in the cytosol. octanoyl-ACP:CoA transferase, no gene assigned.

capsaicin biosynthesis
- Isobutyryl-CoA + 3 H2O + H+ + 2 Malonyl-acyl-carrierprotein- ⇌ (E)-8-methyl-6-nonenoate + 4 O2 + CoA + 2 ACP in the cytosol. RXN-8926, no gene assigned.
- 9 NADPH + 8 H+ + Isobutyryl-CoA + 2 Malonyl-acyl-carrierprotein- ⇌ 5 H2O + 9 NADP + CoA + 2 ACP + (E)-8-methyl-6-nonenoate in the cytosol. rxn41088_c, no gene assigned.

glycolate degradation II
- H+ + 6 Glycolate → 4 H2O + 2 CO2 + Acetate + 2 Succinate in the cytosol. RXN-1744, no gene assigned.

1,3-propanediol biosynthesis (engineered)
- D-Glucose [extracellular] + H+ [extracellular] ⇌ D-Glucose [cytosol] + H+ [cytosol]. D-glucose transport in via proton symport, no gene assigned.